Cellular respiration > tricarboxylic acid cycle > fumarase
Marchantia polymorpha, MapMan bin assignment (MapMan store resource 538)

Identifier: 2.3.7
Parent bin: Cellular respiration > tricarboxylic acid cycle

Genes assigned to this bin (1):
- mapoly0045s0064
